A KEGG organism pathway
Organism: Rhodococcus jostii (Prokaryotes > Bacteria > Actinomycetota > Rhodococcus)
Projected from a reference pathway through KEGG orthologs, so not all of it need apply to this organism.

## Reactions
* di-trans,poly-cis-Undecaprenyl diphosphate => di-trans,poly-cis-Undecaprenyl phosphate. di-trans,poly-cis-Undecaprenyl diphosphate + H2O <=> di-trans,poly-cis-Undecaprenyl phosphate + Orthophosphate (R05627, EC 3.6.1.27). Catalysed by undecaprenyl-diphosphatase: RHA1_ro00881, RHA1_ro03154.
* UDP-N-acetyl-D-glucosamine + di-trans,poly-cis-Undecaprenyl phosphate => N-Acetyl-alpha-D-glucosaminyl-diphospho-ditrans,octacis-undecaprenol. UDP-N-acetyl-D-glucosamine + di-trans,poly-cis-Undecaprenyl phosphate <=> N-Acetyl-alpha-D-glucosaminyl-diphospho-ditrans,octacis-undecaprenol + UMP (R12859, EC 2.7.8.33). Catalysed by UDP-GlcNAc:undecaprenyl-phosphate/decaprenyl-phosphate GlcNAc-1-phosphate transferase: RHA1_ro01480.
* N-Acetyl-alpha-D-glucosaminyl-diphospho-ditrans,octacis-undecaprenol + UDP-N-acetyl-D-mannosamine => N-Acetyl-beta-D-mannosaminyl-(1->4)-N-acetyl-alpha-D-glucosaminyl-diphospho-ditrans,octacis-undecaprenol. UDP-N-acetyl-D-mannosamine + N-Acetyl-alpha-D-glucosaminyl-diphospho-ditrans,octacis-undecaprenol <=> N-Acetyl-beta-D-mannosaminyl-(1->4)-N-acetyl-alpha-D-glucosaminyl-diphospho-ditrans,octacis-undecaprenol + UDP (R06129, EC 2.4.1.187). Catalysed by N-acetylglucosaminyldiphosphoundecaprenol N-acetyl-beta-D-mannosaminyltransferase: RHA1_ro05443.

Name of this pathway: Teichoic acid biosynthesis - Rhodococcus jostii
KEGG pathway rha00552
Class: Metabolism > Glycan biosynthesis and metabolism
